# O-Antigen nucleotide sugar biosynthesis - Lysinibacillus varians
KEGG pathway lgy00541
Organism: Lysinibacillus varians (Prokaryotes > Bacteria > Bacilli > Lysinibacillus)
Genes are placed on KEGG's reference pathway by orthology. The organism may not use every step.
Class: Metabolism > Glycan biosynthesis and metabolism

## UDP-ManNAcA biosynthesis, UDP-GlcNAc => UDP-ManNAcA (module M01014, complete in this genome)
Step 1: UDP-N-acetyl-alpha-D-glucosamine <=> UDP-N-acetyl-D-mannosamine (R00420, EC 5.1.3.14). Catalysed by UDP-N-acetylglucosamine 2-epimerase (non-hydrolysing): T479_02795.
Step 2: UDP-N-acetyl-D-mannosamine => UDP-N-acetyl-D-mannosaminouronate. UDP-N-acetyl-D-mannosamine + 2 NAD+ + H2O <=> UDP-N-acetyl-D-mannosaminouronate + 2 NADH + 2 H+ (R03317, EC 1.1.1.336). Catalysed by UDP-N-acetyl-D-mannosaminuronic acid dehydrogenase: T479_02945.

## Further reactions
  UDP-N-acetyl-alpha-D-glucosamine => UDP-2-acetamido-2,6-dideoxy-beta-L-arabino-hexos-4-ulose. UDP-N-acetyl-alpha-D-glucosamine <=> UDP-2-acetamido-2,6-dideoxy-beta-L-arabino-hexos-4-ulose + H2O (R09697, EC 4.2.1.115). Catalysed by UDP-N-acetylglucosamine 4,6-dehydratase: T479_03275.
  UDP-N-acetyl-alpha-D-glucosamine => UDP-N-acetyl-2-amino-2-deoxy-D-glucuronate. UDP-N-acetyl-alpha-D-glucosamine + 2 NAD+ + H2O <=> UDP-N-acetyl-2-amino-2-deoxy-D-glucuronate + 2 NADH + 2 H+ (R00421, EC 1.1.1.136). Catalysed by UDP-N-acetyl-D-glucosamine dehydrogenase: T479_18795.
  dTDP-4-dehydro-beta-L-rhamnose => dTDP-L-rhamnose. dTDP-L-rhamnose + NADP+ <=> dTDP-4-dehydro-beta-L-rhamnose + NADPH + H+ (R02777, EC 1.1.1.133). Catalysed by dTDP-4-dehydrorhamnose reductase: T479_03285.
  N-Acetyl-alpha-D-glucosamine 1-phosphate => UDP-N-acetyl-alpha-D-glucosamine. UTP + N-Acetyl-alpha-D-glucosamine 1-phosphate <=> Diphosphate + UDP-N-acetyl-alpha-D-glucosamine (R00416, EC 2.7.7.23). Catalysed by bifunctional UDP-N-acetylglucosamine pyrophosphorylase / glucosamine-1-phosphate N-acetyltransferase: glmU (T479_00340).

## Other genes on the map
  T479_03710: nucleoside-diphosphate sugar epimerase [K01784; EC 5.1.3.2]

## Modules complete in this genome
  UDP-ManNAcA biosynthesis, UDP-GlcNAc => UDP-ManNAcA (M01014)
